L-methionine biosynthesis via de novo pathway in Pandoraea morbifera

Class: Amino-acid biosynthesis. Proteins placed by automatic annotation (unreviewed entries).

Sub-pathway: L-homoserine from L-aspartate
Step 1 of 3: aspartate kinase (EC 2.7.2.4). Genes: PMO31116_04613 (A0A5E4YQZ9)
  L-aspartate + ATP = 4-phospho-L-aspartate + ADP [RHEA:23776]
Step 2 of 3: aspartate-semialdehyde dehydrogenase (EC 1.2.1.11). Genes: asd (PMO31116_02625, A0A5E4VHP5)
  L-aspartate 4-semialdehyde + phosphate + NADP(+) = 4-phospho-L-aspartate + NADPH + H(+) [RHEA:24284]

Sub-pathway: O-succinyl-L-homoserine from L-homoserine
Step 1 of 1: homoserine O-succinyltransferase (EC 2.3.1.46). Genes: metXS (PMO31116_01359, A0A5E4TH28)
  L-homoserine + succinyl-CoA = O-succinyl-L-homoserine + CoA [RHEA:22008]

Sub-pathway: L-homocysteine from O-succinyl-L-homoserine
Step 1 of 1. Genes: metZ (PMO31116_04595, A0A5E4YML9)
  O-succinyl-L-homoserine + hydrogen sulfide = L-homocysteine + succinate [RHEA:27826]

Sub-pathway: L-methionine from L-homocysteine (MetE route)
Step 1 of 1: 5-methyltetrahydropteroyltriglutamate--homocysteine S-methyltransferase (EC 2.1.1.14). Genes: metE (PMO31116_00112, A0A5E4RD70), metE (PMO31116_02058, A0A5E4UJN6)
  5-methyltetrahydropteroyltri-L-glutamate + L-homocysteine = tetrahydropteroyltri-L-glutamate + L-methionine [RHEA:21196]

Sub-pathway: L-methionine from L-homocysteine (MetH route)
Step 1 of 1: methionine synthase (EC 2.1.1.13). Genes: metH_2 (PMO31116_01191, A0A5E4T5Z2)
  (6S)-5-methyl-5,6,7,8-tetrahydrofolate + L-homocysteine = (6S)-5,6,7,8-tetrahydrofolate + L-methionine [RHEA:11172]

Not placed at a step:
Other members. Genes: PMO31116_03412 (A0A5E4WTQ7)
